Organism: Chlamydomonas reinhardtii
Source: MapMan bin assignment (PLAZA 5.0)

Genes assigned to this bin (1):
- CHLRE_09g392000v5 (uncharacterized protein)

MapMan bin: Vesicle trafficking > exocytic trafficking > Exocyst complex > component SEC3
Identifier: 22.5.1.2
Parent bin: Vesicle trafficking > exocytic trafficking > Exocyst complex
